MapMan bin: Amino acid metabolism > biosynthesis > pyruvate family > pyruvate-derived amino acids > ketol-acid reductoisomerase
Species: Salvia bowleyana
Database: MapMan bin assignment (PLAZA 5.0)
Identifier: 4.1.3.2.2
Parent bin: Amino acid metabolism > biosynthesis > pyruvate family > pyruvate-derived amino acids

Genes assigned to this bin (1):
- SalBow7G2820
